EMBL GEMs Pelosinus fermentans JBW45: Exchange and demand reactions
Organism: Pelosinus fermentans JBW45
196 reactions.

Boundary reactions, extracellular space, both ways: D-Glucose; H2O; 1,3-Propanediol; 2-Dehydro-D-gluconate; H+; 2 Hydroxymethyl phenol; 2-Phosphoglycolate; 3,4-Dihydroxybenzoate; L-Leucine; 3-Methylbutanoic acid; L-alanine-D-glutamate-meso-2,6-diaminoheptanedioate; 4-Hydroxybenzaldehyde; 4-Hydroxy-benzyl alcohol; 4-Hydroxybenzoate; L-Alanine; Chloride; L-alanine-D-glutamate-meso-2,6-diaminoheptanedioate-D-alanine; 5-Dehydro-D-gluconate; Dextrin; L-Arabinose; Alpha-L-Arabinan (3 subunits); L Arabinitol; 4-Aminobutanoate; Acetoacetate; Acetaldehyde; N-Acetyl-D-glucosamine; Acetate; Choline; N-Acetyl-D-mannosamine; Phosphate; Riboflavin; Ammonium; Adenine; 2-Oxoglutarate; L-Malate; D-Alanyl-D-alanine; L-Asparagine; D-Alanine; L-Glutamine; Glycine; L-Serine; L-Threonine; L-Arginine; Cys-Gly; Maltose; Maltotriose; N-Acetyl-D-glucosamine(anhydrous)N-Acetylmuramic acid; D Arabinose; Fe3+; Arbutin; L-Lysine; Ornithine; L-Ascorbate; L-Aspartate; L-Phenylalanine; Arsenite; Arsenate; Potassium; L-Proline; Beta-Alanine; Cellobiose; Methanol; Alpha Methyl D glucoside; Beta Methylglucoside; Butanol; Butyrate (n-C4:0); Benzaldehyde; Benzoate; Calcium; 1,5-Diaminopentane; Citrate; Magnesium; Mn2+; Co2+; Zinc; Succinate; CO2; Cytosine; Cu2+; O2; L-Glutamate; Cytidine; Decanoate (n-C10:0); Deoxycytidine; 2-Dehydro-3-deoxy-D-gluconate; D-Lactate; Deoxyribose; D-Serine; D-Galacturonate; Ethanolamine; Ethanesulfonate; Ethanol; H2; Fe2+; Enterochelin; D-Fructose; D-Fructuronate; Fumarate; D-Galactose; L-Galactonate; D-Galactonate; D Galactarate; D-Galactarate; Galactomannan(n=4 repeat units mannose, alpha-1,4 man); Galactomannan (n=600 repeat units mannose, alpha-1,4 man); Galactomannan(n=6 repeat units mannose, alpha-1,4 man); Galactitol; D-Glucosamine; D-Gluconate; D Gluconate; D-Glucarate; D-Glucuronate; Beta-1,3/1,4-glucan (Barley, n=6, Glc beta1->3,4 Glc); Beta-1,3/1,4-glucan (Barley, n=4, Glc beta1->3,4 Glc); Glycerol 3-phosphate; D-Glyceraldehyde; Glycine betaine; (R)-Glycerate; Glycolate; Glycerol; 4-Amino-4-deoxy-L-arabinose modified core oligosaccharide lipid A (G. metallireducens, variant 1); 4-Amino-4-deoxy-L-arabinose modified core oligosaccharide lipid A (G. metallireducens, variant 2); Guanine; Hydrogen sulfide; Protoheme; L-Histidine; 4-Hydroxyphenylacetate; Hydroquinone; Hypoxanthine; Hexanoate (n-C6:0); Isocitrate; Indole 3 acetaldehyde; L-Idonate; L-Isoleucine; Myo-Inositol; KDO(2)-lipid IV(A); Alpha L Arabinan; Lactose; KDO(2)-lipid (A); L-Lactate; Laminaribiose; D-Malate; D-Mannose; Two linked disacharide pentapeptide murein units (uncrosslinked, middle of chain); Two disacharide linked murein units, pentapeptide crosslinked tetrapeptide (A2pm->D-ala) (middle of chain); Three disacharide linked murein units (pentapeptide crosslinked tetrapeptide (A2pm->D-ala) tetrapeptide corsslinked tetrapeptide (A2pm->D-ala)) (middle of chain); Two disacharide linked murein units, tetrapeptide corsslinked tetrapeptide (A2pm->D-ala) (middle of chain); Three disacharide linked murein units (tetrapeptide crosslinked tetrapeptide (A2pm->D-ala) & tetrapeptide corsslinked tetrapeptide (A2pm->D-ala)) (middle of chain); Two linked disacharide pentapeptide and tetrapeptide murein units (uncrosslinked, middle of chain); Two linked disacharide tetrapeptide murein units (uncrosslinked, middle of chain).
Boundary reactions, extracellular space, both ways: Two linked disacharide tetrapeptide and tripeptide murein units (uncrosslinked, middle of chain); Two linked disacharide pentapeptide and tripeptide murein units (uncrosslinked, middle of chain); L-Methionine; D-Mannitol; Undecaprenyl-diphospho-N-acetylmuramoyl-(N-acetylglucosamine)-L-ala-D-glu-meso-2,6-diaminopimeloyl-D-ala-D-ala; Nitrite; Nitrate; Nitric oxide; Uridine; Undecaprenyl diphosphate galactose-rhamnose-mannose-abequose-acetyl; Octanoate (n-C8:0); Phenylacetic acid; Phthiocerol dimycocerosate A (Mtb); Propionate (n-C3:0); Putrescine; Pyruvate; Sulfate; Urate; L-Tryptophan; L-Tyrosine; L-Valine; Raffinose; Spermidine; Urea; D-Ribose; L-Rhamnose; Salicin; D-Sorbitol; Sulfite; Sulfur; Sucrose; L-tartrate; Thymidine; Toluene; Thiosulfate; Uracil; Xanthine; Xylotriose; D-Xylose; Xylobiose.
Boundary reactions, cytosol, leaves the system: 2-Octaprenyl-6-hydroxyphenol; P-Cresol; 4-Hydroxy-benzyl alcohol; 5'-deoxyribose; Lipoate (protein bound); Siroheme.